L-valine biosynthesis in Albimonas donghaensis

Class: Amino-acid biosynthesis. Proteins placed by automatic annotation (unreviewed entries).

Sub-pathway: L-valine from pyruvate
Step 1 of 4: acetolactate synthase (EC 2.2.1.6). Genes: SAMN05444336_105112 (A0A1H3BQ04), SAMN05444336_105110 (A0A1H3BR82)
  2 pyruvate + H(+) = (2S)-2-acetolactate + CO2 [RHEA:25249]
Step 2 of 4: ketol-acid reductoisomerase (NADP(+)) (EC 1.1.1.86); ketol-acid reductoisomerase [NAD(P)(+)] (EC 1.1.1.383). Genes: ilvC (SAMN05444336_104295, A0A1H3ASA7)
  (2R)-2,3-dihydroxy-3-methylbutanoate + NADP(+) = (2S)-2-acetolactate + NADPH + H(+) [RHEA:22068]
  (2R,3R)-2,3-dihydroxy-3-methylpentanoate + NADP(+) = (S)-2-ethyl-2-hydroxy-3-oxobutanoate + NADPH + H(+) [RHEA:13493]
Step 3 of 4: dihydroxy-acid dehydratase (EC 4.2.1.9). Genes: ilvD (SAMN05444336_105190, A0A1H3BXC9)
  (2R,3R)-2,3-dihydroxy-3-methylpentanoate = (S)-3-methyl-2-oxopentanoate + H2O [RHEA:27694]
  (2R)-2,3-dihydroxy-3-methylbutanoate = 3-methyl-2-oxobutanoate + H2O [RHEA:24809]
Step 4 of 4: branched-chain-amino-acid transaminase (EC 2.6.1.42). Genes: ilvE (SAMN05444336_103428, A0A1H2ZAK5)
  L-leucine + 2-oxoglutarate = 4-methyl-2-oxopentanoate + L-glutamate [RHEA:18321]
  L-isoleucine + 2-oxoglutarate = (S)-3-methyl-2-oxopentanoate + L-glutamate [RHEA:24801]
  L-valine + 2-oxoglutarate = 3-methyl-2-oxobutanoate + L-glutamate [RHEA:24813]
